# ABC transporters - Acidithiobacillus ferruginosus
KEGG pathway afer02010
Organism: Acidithiobacillus ferruginosus (Prokaryotes > Bacteria > other Pseudomonadota > Acidithiobacillus)
The steps and any description are KEGG's general ones. This genome's genes are matched to them by orthology.
Only part of this genome's gene assignments is listed here.
Class: Environmental Information Processing > Membrane transport

The ATP-binding cassette (ABC) transporters form one of the largest known protein families, and are widespread in bacteria, archaea, and eukaryotes. They couple ATP hydrolysis to active transport of a wide variety of substrates such as ions, sugars, lipids, sterols, peptides, proteins, and drugs. The structure of a prokaryotic ABC transporter usually consists of three components; typically two integral membrane proteins each having six transmembrane segments, two peripheral proteins that bind and hydrolyze ATP, and a periplasmic (or lipoprotein) substrate-binding protein. Many of the genes for the three components form operons as in fact observed in many bacterial and archaeal genomes. On the other hand, in a typical eukaryotic ABC transporter, the membrane spanning protein and the ATP-binding protein are fused, forming a multi-domain protein with the membrane-spanning domain (MSD) and the nucleotide-binding domain (NBD).

## Interactions and regulation (reference wiring, genes placed by orthology)
* Orthophosphate is linked to pstC (relation type not given).
* Lipopolysaccharide is linked to the complex of lptB + lptG (relation type not given).

## Genes
* pstC (HF292_006480): phosphate transport system permease protein [K02037]
* pstC (HF292_007850): phosphate transport system permease protein [K02037]
* lptB (HF292_013095): lipopolysaccharide export system ATP-binding protein [K06861; EC 7.5.2.5]
* ftsE (HF292_012130): cell division transport system ATP-binding protein [K09812]
* lptG (HF292_009025): lipopolysaccharide export system permease protein [K11720]
* cydC (HF292_006310): ATP-binding cassette, subfamily C, bacterial CydC [K16012]
* cydD (HF292_006305): ATP-binding cassette, subfamily C, bacterial CydD [K16013]
